Organism: Mus musculus (translated from human by orthology)

Regulation collected from pathway and interaction resources:
Prkaca (cAMP-dependent protein kinase catalytic subunit alpha) acts on [this gene product] [HPRD, PhosphoPoint, PhosphoSite, iPTMnet; PMID 12697024, 2722853]
Prkca acts on [this gene product] [PhosphoSite; PMID 30987732]
Signalling regulators without a cited paper, each acts on [this gene product]: Mapk8 [PhosphoSite]
Ar (Androgen receptor) induces transcription of [this gene product] [ExTRI, TRRUST, DoRothEA confidence D; PMID 23883094, 23997240]
Phosphorylation at Ser10 by Prkaca [HPRD, KEA; PMID 12697024, 2722853]; Prkca [PhosphoSite]; Mapk8 [PhosphoSite]
Binding partners, no direction known: Arr3 [HPRD, SPIKE; PMID 16189514]; Arrb1 [HINT, HPRD, HuRI, InnateDB, IntAct, Lit-BM-17, SPIKE; PMID 26871637, 16189514, 21988832, 31515488, 32296183]; [this gene product] [HINT, HPRD, IntAct; PMID 12697024, 15340920, 17660255, 25502805, 26871637, 16189514, 31515488]; Nif3l1 [HPRD, SPIKE; PMID 16189514, 16713569]; Ntaq1 [HuRI, IntAct; PMID 31515488, 32296183]; Nudt18 [HPRD, SPIKE; PMID 16189514, 17145710]; Plekhf2 [HPRD, SPIKE; PMID 16189514]

Target: Gnmt
Identifier: Q9QXF8
Protein name: Glycine N-methyltransferase